NAD Metabolism in Zymobacter palmae DSM 10491
Subsystem of EMBL GEMs Zymobacter palmae DSM 10491, a genome-scale metabolic model of Zymobacter palmae DSM 10491. It holds 3 reactions and 2 genes.
The model file names no subsystems; reactions are grouped by the subsystem or pathway that their identifiers have in BiGG, VMH, KEGG or MetaCyc, so a group may be only a fragment of its pathway.

- H2O + NMN -> Phosphate + N Ribosylnicotinamide C11H15N2O5 in the cytosol. Nicotinamide ribonucleotide phosphohydrolase (EC 3.1.3.5), encoded by WP_027704424.1 or WP_051523967.1.
- ATP + Nicotinate D-ribonucleoside -> ADP + H+ + Nicotinate D-ribonucleotide in the cytosol. Nicotinate D-ribonucleotide synthase (ATP) (EC 2.7.1.173), encoded by WP_027704424.1 or WP_051523967.1.
- H2O + Nicotinate D-ribonucleotide -> Phosphate + Nicotinate D-ribonucleoside in the cytosol. 5'-nucleotidase (EC 3.1.3.5), no gene assigned.

Genes: WP_027704424.1, WP_051523967.1